# Phosphonate and phosphinate metabolism - Victivallales bacterium CCUG 44730
KEGG pathway vbc00440
Organism: Victivallales bacterium CCUG 44730 (Prokaryotes > Bacteria > Lentisphaerota > unclassified Victivallales)
Genes are placed on KEGG's reference pathway by orthology. The organism may not use every step.
Class: Metabolism > Metabolism of other amino acids

[Reactions]
* alpha-D-Ribose 1,2-cyclic phosphate 5-phosphate => D-Ribose 1,5-bisphosphate. alpha-D-Ribose 1,2-cyclic phosphate 5-phosphate + H2O <=> D-Ribose 1,5-bisphosphate (R10205, EC 3.1.4.55). Catalysed by phosphoribosyl 1,2-cyclic phosphate phosphodiesterase: C5Q97_16755, C5Q97_20155, C5Q97_21000, C5Q97_02360.
* 2-Aminoethylphosphonate => Phosphonoacetaldehyde. 2-Aminoethylphosphonate + Pyruvate <=> Phosphonoacetaldehyde + L-Alanine (R04152, EC 2.6.1.37). Catalysed by 2-aminoethylphosphonate-pyruvate transaminase: C5Q97_03705.
